Organism: Chenopodium quinoa
Source: MapMan bin assignment (PLAZA 5.0)

Genes assigned to this bin (12):
- AUR62020760
- AUR62036707
- AUR62039074
- LOC110726761 (RNA pseudouridine synthase 3, mitochondrial-like)
- AUR62027952
- AUR62010313
- LOC110736765 (RNA pseudouridine synthase 1-like)
- AUR62034819
- AUR62005281
- LOC110687948 (RNA pseudouridine synthase 3, mitochondrial-like)
- AUR62029555
- LOC110721673 (RNA pseudouridine synthase 2, chloroplastic-like)

MapMan bin: RNA processing > RNA modification > pseudouridylation > dual-specificity tRNA/rRNA pseudouridine synthase (RluA)
Identifier: 16.5.3.4
Parent bin: RNA processing > RNA modification > pseudouridylation
